# Protein biosynthesis > ribosome biogenesis > small ribosomal subunit (SSU) > SSU processome > pre-40S ribosomal subunit nuclear assembly > UtpB module > assembly factor (UTP21)

Organism: Physcomitrium patens
Source: MapMan bin assignment (MapMan store resource 542)

Genes assigned to this bin (1):
- pp3c7_4500v3.1

Identifier: 17.1.3.2.1.3.2
Parent bin: Protein biosynthesis > ribosome biogenesis > small ribosomal subunit (SSU) > SSU processome > pre-40S ribosomal subunit nuclear assembly > UtpB module
